L-threonine degradation via oxydo-reductase pathway in Aeromonas simiae

Class: Amino-acid degradation. Proteins placed by automatic annotation (unreviewed entries).

Sub-pathway: glycine from L-threonine
Step 1 of 2: L-threonine 3-dehydrogenase (EC 1.1.1.103). Genes: tdh (FE240_16745, A0A5J6X090)
  L-threonine + NAD(+) = (2S)-2-amino-3-oxobutanoate + NADH + H(+) [RHEA:13161]
Step 2 of 2: glycine C-acetyltransferase (EC 2.3.1.29). Genes: kbl (FE240_16740, A0A5J6WY87)
  glycine + acetyl-CoA = (2S)-2-amino-3-oxobutanoate + CoA [RHEA:20736]
